S-adenosyl-L-methionine biosynthesis in Veillonella dispar ATCC 17748

Class: Amino-acid biosynthesis. Proteins placed by automatic annotation (unreviewed entries).

Sub-pathway: S-adenosyl-L-methionine from L-methionine
Step 1 of 1: methionine adenosyltransferase (EC 2.5.1.6). Genes: metK (VEIDISOL_01244, C4FR26)
  L-methionine + ATP + H2O = S-adenosyl-L-methionine + phosphate + diphosphate [RHEA:21080]
